2-deoxy-D-ribose 1-phosphate degradation in Mycolicibacterium insubricum

Class: Carbohydrate degradation. Proteins placed by automatic annotation (unreviewed entries).

Sub-pathway: D-glyceraldehyde 3-phosphate and acetaldehyde from 2-deoxy-alpha-D-ribose 1-phosphate
Step 2 of 2: deoxyribose-phosphate aldolase (EC 4.1.2.4). Genes: deoC (BST26_11080, A0A1X0DDC5)
  2-deoxy-D-ribose 5-phosphate = D-glyceraldehyde 3-phosphate + acetaldehyde [RHEA:12821]
